Folate metabolism in Klebsiella pneumoniae ERR2221116
Subsystem of AGORA2 Klebsiella pneumoniae ERR2221116, a genome-scale metabolic model of Klebsiella pneumoniae ERR2221116, version 2.01. It holds 21 reactions and 16 genes.
Reactions are grouped by the subsystem they have in other AGORA2 strains.

1. 4-amino-4-deoxychorismate synthase, EC 2.6.1.85
   chorismate + L-glutamine -> 4-amino-4-deoxychorismate + L-glutamate  (cytoplasm)
   Genes: ERR2221116.contigs.RAST.CDS.1931 or ERR2221116.contigs.RAST.CDS.2293 or ERR2221116.contigs.RAST.CDS.863

2. 4-aminobenzoate synthase, EC 4.1.3.38
   4-amino-4-deoxychorismate -> 4-Aminobenzoate + H+ + Pyruvate  (cytoplasm)
   Genes: ERR2221116.contigs.RAST.CDS.966

3. dihydropteroate synthase, EC 2.5.1.15
   2-Amino-4-hydroxy-6-hydroxymethyl-7,8-dihydropteridine + 4-Aminobenzoate -> Dihydropteroate + H2O  (cytoplasm)
   Genes: ERR2221116.contigs.RAST.CDS.4463

4. dihydrofolate synthase, EC 6.3.2.12
   ATP + Dihydropteroate + L-glutamate -> ADP + 7,8-Dihydrofolate + H+ + phosphate  (cytoplasm)
   Genes: ERR2221116.contigs.RAST.CDS.3997 and ERR2221116.contigs.RAST.CDS.3997

5. dihydrofolate reductase, EC 1.5.1.3
   7,8-Dihydrofolate + NADP+ <-> Folate + NADPH  (cytoplasm)
   Genes: ERR2221116.contigs.RAST.CDS.1182 or ERR2221116.contigs.RAST.CDS.3165

6. Dihydrofolate Reductase, EC 1.5.1.3
   7,8-Dihydrofolate + H+ + NADPH <-> NADP+ + 5,6,7,8-Tetrahydrofolate  (cytoplasm)
   Genes: ERR2221116.contigs.RAST.CDS.1182 or ERR2221116.contigs.RAST.CDS.3165

7. TetrahydrofolateL-glutamate gamma-ligase (ADP-forming), EC 6.3.2.17
   ATP + L-glutamate + 5,6,7,8-Tetrahydrofolate -> ADP + H+ + phosphate + Tetrahydrofolyl-[Glu](2)  (cytoplasm)
   Genes: ERR2221116.contigs.RAST.CDS.3997 and ERR2221116.contigs.RAST.CDS.3997

8. dihydropteroate synthase, EC 2.5.1.15
   2-Amino-4-hydroxy-6-hydroxymethyl-7,8-dihydropteridine diphosphate + 4-Aminobenzoate -> Dihydropteroate + Diphosphate  (cytoplasm)
   Genes: ERR2221116.contigs.RAST.CDS.4463

9. Folylpolyglutamate Synthetase (10Fthf), EC 6.3.2.17
   10-Formyltetrahydrofolate + ATP + 4 L-glutamate -> 10-formyltetrahydrofolate-[Glu](5) + ADP + 3 H2O + H+ + phosphate  (cytoplasm)
   Genes: ERR2221116.contigs.RAST.CDS.3997 and ERR2221116.contigs.RAST.CDS.3997

10. alkaline phosphatase (Dihydroneopterin), EC 3.1.3.1
   7,8-dihydroneopterin 3-triphosphate(4-) + 3 H2O -> Dihydroneopterin + 2 H+ + 3 phosphate  (cytoplasm)
   Genes: ERR2221116.contigs.RAST.CDS.2001

11. dihydroneopterin aldolase, EC 4.1.2.25
   Dihydroneopterin -> 2-Amino-4-hydroxy-6-hydroxymethyl-7,8-dihydropteridine + glycolaldehyde  (cytoplasm)
   Genes: ERR2221116.contigs.RAST.CDS.4334

12. 2-amino-4-hydroxy-6-hydroxymethyldihydropteridine diphosphokinase, EC 2.7.6.3
   2-Amino-4-hydroxy-6-hydroxymethyl-7,8-dihydropteridine + ATP -> 2-Amino-4-hydroxy-6-hydroxymethyl-7,8-dihydropteridine diphosphate + AMP + H+  (cytoplasm)
   Genes: ERR2221116.contigs.RAST.CDS.3065

13. 5-Formethyltetrahydrofolate Cyclo-Ligase, EC 6.3.3.2
   5-formyltetrahydrofolate(2-) + ATP -> ADP + 5,10-Methenyltetrahydrofolate + phosphate  (cytoplasm)
   Genes: ERR2221116.contigs.RAST.CDS.1574

14. Methenyltetrahydrofolate Cyclohydrolase, EC 3.5.4.9
   H2O + 5,10-Methenyltetrahydrofolate <-> 10-Formyltetrahydrofolate + H+  (cytoplasm)
   Genes: ERR2221116.contigs.RAST.CDS.2165 and ERR2221116.contigs.RAST.CDS.2165

15. formyltetrahydrofolate deformylase, EC 3.5.1.10
   10-Formyltetrahydrofolate + H2O -> Formate + H+ + 5,6,7,8-Tetrahydrofolate  (cytoplasm)
   Genes: ERR2221116.contigs.RAST.CDS.4574

16. Methylenetetrahydrofolate Dehydrogenase (NADP), EC 1.5.1.5
   5,10-Methylenetetrahydrofolate + NADP+ <-> 5,10-Methenyltetrahydrofolate + NADPH  (cytoplasm)
   Genes: ERR2221116.contigs.RAST.CDS.2165 and ERR2221116.contigs.RAST.CDS.2165

17. methylenetetrahydrofolate reductase NADPH2, EC 1.5.1.20
   5-Methyltetrahydrofolate + NADP+ <-> 2 H+ + 5,10-Methylenetetrahydrofolate + NADPH  (cytoplasm)
   Genes: ERR2221116.contigs.RAST.CDS.404

18. GTP 7, 8-8, 9-Dihydrolase, EC 3.5.4.16
   GTP + H2O -> Formamidopyrimidine nucleoside triphosphate  (cytoplasm)
   Genes: ERR2221116.contigs.RAST.CDS.4118

19. Formamidopyrimidine Nucleoside Triphosphate 7, 8-8, 9-Dihydrolase, EC 3.5.4.16
   Formamidopyrimidine nucleoside triphosphate + H2O -> 2,5-Diaminopyrimidine nucleoside triphosphate + Formate + H+  (cytoplasm)
   Genes: ERR2221116.contigs.RAST.CDS.4118

20. GTP 7, 8-8, 9-Dihydrolase, EC 3.5.4.16
   2,5-Diaminopyrimidine nucleoside triphosphate -> 2,5-Diamino-6-(5-triphosphoryl-3,4-trihydroxy-2-oxopentyl)- amino-4-oxopyrimidine  (cytoplasm)
   Genes: ERR2221116.contigs.RAST.CDS.4118

21. 2-Amino-4-Hydroxy-6- (Erythro-1, 2, 3-Trihydroxypropyl) Dihydropteridine Triphosphate 7, 8-8, 9-Dihydrolase, EC 3.5.4.16
   7,8-dihydroneopterin 3-triphosphate(4-) + H2O -> 2,5-Diamino-6-(5-triphosphoryl-3,4-trihydroxy-2-oxopentyl)- amino-4-oxopyrimidine  (cytoplasm)
   Genes: ERR2221116.contigs.RAST.CDS.4118

Genes: ERR2221116.contigs.RAST.CDS.966, ERR2221116.contigs.RAST.CDS.1931, ERR2221116.contigs.RAST.CDS.2293, ERR2221116.contigs.RAST.CDS.863, ERR2221116.contigs.RAST.CDS.2001, ERR2221116.contigs.RAST.CDS.1182, ERR2221116.contigs.RAST.CDS.3165, ERR2221116.contigs.RAST.CDS.3997, ERR2221116.contigs.RAST.CDS.4334, ERR2221116.contigs.RAST.CDS.4463, ERR2221116.contigs.RAST.CDS.1574, ERR2221116.contigs.RAST.CDS.4574, ERR2221116.contigs.RAST.CDS.3065, ERR2221116.contigs.RAST.CDS.404, ERR2221116.contigs.RAST.CDS.2165, ERR2221116.contigs.RAST.CDS.4118